Protein lipoylation via endogenous pathway in Modicisalibacter muralis

Class: Protein modification. Proteins placed by automatic annotation (unreviewed entries).

Sub-pathway: protein N(6)-(lipoyl)lysine from octanoyl-[acyl-carrier-protein]
Step 1 of 2: lipoyl(octanoyl) transferase (EC 2.3.1.181). Genes: lipB (SAMN05661010_02460, A0A1G9MPD0)
  octanoyl-[ACP] + L-lysyl-[protein] = N(6)-octanoyl-L-lysyl-[protein] + holo-[ACP] + H(+) [RHEA:17665]
Step 2 of 2: lipoyl synthase (EC 2.8.1.8). Genes: lipA (SAMN05661010_02459, A0A1G9MQM1)
  [[Fe-S] cluster scaffold protein carrying a second [4Fe-4S](2+) cluster] + N(6)-octanoyl-L-lysyl-[protein] + 2 oxidized [2Fe-2S]-[ferredoxin] + 2 S-adenosyl-L-methionine + 4 H(+) = [[Fe-S] cluster scaffold protein] + N(6)-[(R)-dihydrolipoyl]-L-lysyl-[protein] + 4 Fe(3+) + 2 hydrogen sulfide + 2 5'-deoxyadenosine + 2 L-methionine + 2 reduced [2Fe-2S]-[ferredoxin] [RHEA:16585]
